Organism: Aulographum hederae CBS 113979. Proteins placed by automatic annotation (unreviewed entries).

Sub-pathway: S-methyl-5-thio-alpha-D-ribose 1-phosphate from S-methyl-5'-thioadenosine (phosphorylase route)
Step 1 of 1: S-methyl-5'-thioadenosine phosphorylase (EC 2.4.2.28). Genes: K402DRAFT_398883 (A0A6G1GJE4)
  S-methyl-5'-thioadenosine + phosphate = 5-(methylsulfanyl)-alpha-D-ribose 1-phosphate + adenine [RHEA:11852]

Sub-pathway: L-methionine from S-methyl-5-thio-alpha-D-ribose 1-phosphate
Step 1 of 6: S-methyl-5-thioribose-1-phosphate isomerase (EC 5.3.1.23). Genes: MRI1 (K402DRAFT_392627, A0A6G1H448)
  5-(methylsulfanyl)-alpha-D-ribose 1-phosphate = 5-(methylsulfanyl)-D-ribulose 1-phosphate [RHEA:19989]
Step 2 of 6: methylthioribulose 1-phosphate dehydratase (EC 4.2.1.109). Genes: MDE1 (K402DRAFT_388274, A0A6G1HHI8)
  5-(methylsulfanyl)-D-ribulose 1-phosphate = 5-methylsulfanyl-2,3-dioxopentyl phosphate + H2O [RHEA:15549]
Step 5 of 6: acireductone dioxygenase (Fe(2+)-requiring) (EC 1.13.11.54); acireductone dioxygenase (Ni(2+)-requiring) (EC 1.13.11.53). Genes: ADI1 (K402DRAFT_396707, A0A6G1GRM8)
  1,2-dihydroxy-5-(methylsulfanyl)pent-1-en-3-one + O2 = 4-methylsulfanyl-2-oxobutanoate + formate + 2 H(+) [RHEA:24504]
  1,2-dihydroxy-5-(methylsulfanyl)pent-1-en-3-one + O2 = 3-(methylsulfanyl)propanoate + CO + formate + 2 H(+) [RHEA:14161]

Pathway: L-methionine biosynthesis via salvage pathway (amino-acid biosynthesis) in Aulographum hederae CBS 113979.
